Organism: Eucalyptus grandis
Source: MapMan bin assignment (PLAZA 5.0)

Genes assigned to this bin (1):
- LOC104441495 (protein NAR1)

MapMan bin: Coenzyme metabolism > iron-sulfur cluster assembly machinery > cytosolic CIA system > transfer phase > assembly factor (NAR1)
Identifier: 7.11.3.2.4
Parent bin: Coenzyme metabolism > iron-sulfur cluster assembly machinery > cytosolic CIA system > transfer phase
